EMBL GEMs Zobellia galactanivorans DsiJT: Valine, leucine and isoleucine degradation
Organism: Zobellia galactanivorans DsiJT
4 reactions and 2 genes.
The model file names no subsystems; reactions are grouped by the subsystem or pathway that their identifiers have in BiGG, VMH, KEGG or MetaCyc, so a group may be only a fragment of its pathway.

1. 3-hydroxyacyl-CoA dehydratase (3-hydroxyisobutyryl-CoA) (mitochondria) (ECOAH12), EC 4.2.1.17
   H2O + 2-Methylprop-2-enoyl-CoA -> (S)-3-Hydroxyisobutyryl-CoA  (cytosol)

2. 2 Methylprop 2 enoyl CoA  2 Methylbut 2 enoyl CoA (ECOAH9ir), EC 4.2.1.17
   H2O + Trans-2-Methylbut-2-enoyl-CoA <-> (S)-3-Hydroxy-2-methylbutyryl-CoA  (cytosol)

3. 3 hydroxyacyl CoA dehydrogenase  2 Methylacetoacetyl CoA (HACD9), EC 1.1.1.35
   NAD+ + (S)-3-Hydroxy-2-methylbutyryl-CoA <-> H+ + NADH + 2-Methyl-3-acetoacetyl-CoA  (cytosol)
   Genes: WP_013991482.1

4. 2-Methylacetyl-CoA thiolase (MACCOAT), EC 2.3.1.9
   CoA + 2-Methyl-3-acetoacetyl-CoA -> Acetyl-CoA + Propanoyl-CoA  (cytosol)
   Genes: WP_013991484.1